Histidine metabolism - Pseudomonas khavaziana
KEGG pathway pkv00340
Organism: Pseudomonas khavaziana (Prokaryotes > Bacteria > other Gammaproteobacteria > Pseudomonas)
Projected from a reference pathway through KEGG orthologs, so not all of it need apply to this organism.
Only part of this genome's gene assignments is listed here.
Class: Metabolism > Amino acid metabolism

Histidine biosynthesis, PRPP => histidine (module M00026, complete in this genome)
1. 5-Phospho-alpha-D-ribose 1-diphosphate <=> 1-(5-Phospho-D-ribosyl)-ATP. 1-(5-Phospho-D-ribosyl)-ATP + Diphosphate <=> ATP + 5-Phospho-alpha-D-ribose 1-diphosphate (R01071, EC 2.4.2.17). Catalysed by ATP phosphoribosyltransferase: hisG (QYQ93_05435); ATP phosphoribosyltransferase regulatory subunit: QYQ93_03480.
2. 1-(5-Phospho-D-ribosyl)-ATP => Phosphoribosyl-AMP. Reaction R04035.
3. Phosphoribosyl-AMP => 5-(5-Phospho-D-ribosylaminoformimino)-1-(5-phosphoribosyl)-imidazole-4-carboxamide. Phosphoribosyl-AMP + H2O <=> 5-(5-Phospho-D-ribosylaminoformimino)-1-(5-phosphoribosyl)-imidazole-4-carboxamide (R04037, EC 3.5.4.19). Catalysed by phosphoribosyl-AMP cyclohydrolase: hisI (QYQ93_02810).
4. 5-(5-Phospho-D-ribosylaminoformimino)-1-(5-phosphoribosyl)-imidazole-4-carboxamide <=> N-(5'-Phospho-D-1'-ribulosylformimino)-5-amino-1-(5''-phospho-D-ribosyl)-4-imidazolecarboxamide (R04640, EC 5.3.1.16). Catalysed by phosphoribosylformimino-5-aminoimidazole carboxamide ribotide isomerase: hisA (QYQ93_02550).
5. N-(5'-Phospho-D-1'-ribulosylformimino)-5-amino-1-(5''-phospho-D-ribosyl)-4-imidazolecarboxamide => D-erythro-1-(Imidazol-4-yl)glycerol 3-phosphate. N-(5'-Phospho-D-1'-ribulosylformimino)-5-amino-1-(5''-phospho-D-ribosyl)-4-imidazolecarboxamide + L-Glutamine <=> D-erythro-1-(Imidazol-4-yl)glycerol 3-phosphate + 1-(5'-Phosphoribosyl)-5-amino-4-imidazolecarboxamide + L-Glutamate (R04558, EC 4.3.2.10). Catalysed by imidazole glycerol-phosphate synthase subunit HisF: hisF (QYQ93_02555); imidazole glycerol-phosphate synthase subunit HisH: hisH (QYQ93_02540).
6. D-erythro-1-(Imidazol-4-yl)glycerol 3-phosphate => 3-(Imidazol-4-yl)-2-oxopropyl phosphate. D-erythro-1-(Imidazol-4-yl)glycerol 3-phosphate <=> 3-(Imidazol-4-yl)-2-oxopropyl phosphate + H2O (R03457, EC 4.2.1.19). Catalysed by imidazoleglycerol-phosphate dehydratase: hisB (QYQ93_02535).
7. 3-(Imidazol-4-yl)-2-oxopropyl phosphate <=> L-Histidinol phosphate. Reaction R03243.
8. L-Histidinol phosphate => L-Histidinol. Reaction R03013.
9. L-Histidinol => L-Histidinal. L-Histidinol + NAD+ <=> L-Histidinal + NADH + H+ (R03012, EC 1.1.1.23). Catalysed by histidinol dehydrogenase: hisD (QYQ93_05440).
10. L-Histidinal => L-Histidine. L-Histidinal + H2O + NAD+ <=> L-Histidine + NADH + H+ (R01163, EC 1.1.1.23). Catalysed by histidinol dehydrogenase: hisD.

Histidine degradation, histidine => N-formiminoglutamate => glutamate (module M00045, complete in this genome)
1. L-Histidine => Urocanate. Reaction R01168.
2. Urocanate => 4-Imidazolone-5-propanoate. 4-Imidazolone-5-propanoate <=> Urocanate + H2O (R02914, EC 4.2.1.49). Catalysed by urocanate hydratase: hutU (QYQ93_02685).
3. 4-Imidazolone-5-propanoate => N-Formimino-L-glutamate. 4-Imidazolone-5-propanoate + H2O <=> N-Formimino-L-glutamate (R02288, EC 3.5.2.7). Catalysed by imidazolonepropionase: hutI (QYQ93_02725).
4. N-Formimino-L-glutamate => N-Formyl-L-glutamate. N-Formimino-L-glutamate + H2O <=> N-Formyl-L-glutamate + Ammonia (R02286, EC 3.5.3.13). Catalysed by formimidoylglutamate deiminase: QYQ93_02670.
5. N-Formyl-L-glutamate => L-Glutamate. N-Formyl-L-glutamate + H2O <=> Formate + L-Glutamate (R00525, EC 3.5.1.68). Catalysed by N-formylglutamate deformylase: hutG (QYQ93_02730).

Further reactions
- L-Glutamate + L-Cysteine => gamma-L-Glutamyl-L-cysteine. ATP + L-Glutamate + L-Cysteine <=> ADP + Orthophosphate + gamma-L-Glutamyl-L-cysteine (R00894, EC 6.3.2.2). Catalysed by glutamate---cysteine ligase: gshA (QYQ93_02215).

Modules complete in this genome
- Histidine biosynthesis, PRPP => histidine (M00026)
- Histidine degradation, histidine => N-formiminoglutamate => glutamate (M00045)
